Organism: Ferrimonas marina. Proteins placed by automatic annotation (unreviewed entries).

Member: UDP-glucose 4-epimerase (EC 5.1.3.2). Genes: SAMN02745129_1742 (A0A1M5RTG1), SAMN02745129_2804 (A0A1M5VJ17)
  UDP-alpha-D-glucose = UDP-alpha-D-galactose [RHEA:22168]

Pathway: galactose metabolism (carbohydrate metabolism) in Ferrimonas marina.
